Pathway: Toll and Imd signaling pathway - Ctenocephalides felis (cat flea)
KEGG pathway cfel04624
Organism: Ctenocephalides felis (cat flea) (Eukaryotes > Animals > Insects > other Insecta)
Derived from the reference map by orthology, which does not show that the pathway is active here.
Class: Organismal Systems > Immune system

[Interactions and regulation (reference wiring, genes placed by orthology)]
* 113368100 [REL]/113368101 [REL] activates 113366931 [DEF] group (113366931 [DEF], 113366932 [DEF], 113366933 [DEF], 113366952 [DEF], 113366953 [DEF]).
* 113386970 [DUOX] activates Hydrogen peroxide.
* 113385164 [MAP2K3]/113385165 [MAP2K3] activates 113365294 [P38]/113376460 [P38] by phosphorylation.
* 113374690 [PGRP-LE] binds 113378741 [PGRP-LC].
* eff binds Uev1A.
* Uev1A binds 113378247 [UBE2N].
* 113367348 [MAP3K7]/113378260 [MAP3K7] activates 113371997 [MAP2K7] by phosphorylation.
* 113371997 [MAP2K7] activates 113376469 [JNK]/113376689 [JNK] by phosphorylation.

[Genes]
* GNBP3 (113386265): beta-1,3-glucan-binding protein [K20692]
* 113373503: peptidoglycan-recognition protein SA-like [K01446]
* Toll-6 (113375269): LOW QUALITY PROTEIN: toll-like receptor 6 [K18809]
* 113378239: LOW QUALITY PROTEIN: protein toll-like [K18809]
* 113382471: toll-like receptor 7 [K18809]
* 113368209: serine/threonine-protein kinase pelle-like [K04730; EC 2.7.11.1]
* 113368100: embryonic polarity protein dorsal-like isoform X1 [K09254]
* 113368101: embryonic polarity protein dorsal-like [K09254]
* 113387578: beta-TrCP-like isoform X1 [K03362]
* 113388621: beta-TrCP-like isoform X1 [K03362]
* 113388632: beta-TrCP-like isoform X1 [K03362]
* 113366931: defensin-like [K20668]
* 113366932: tenecin-1-like [K20668]
* 113366933: defensin-like [K20668]
* 113366952: tenecin-1-like [K20668]
* 113366953: defensin-like [K20668]
* 113382818: peptidoglycan-recognition protein LB-like [K24076; EC 3.5.1.28]
* 113382894: peptidoglycan-recognition protein LB-like isoform X1 [K24076; EC 3.5.1.28]
* 113382954: peptidoglycan-recognition protein LB-like [K24076; EC 3.5.1.28]
* 113374690: peptidoglycan recognition protein-like [K24074]
* 113378741: peptidoglycan-recognition protein LC-like [K24075]
* eff (113384489): ubiquitin-conjugating enzyme E2-17 kDa [K06689; EC 2.3.2.23]
* Uev1A (113366690): ubiquitin-conjugating enzyme E2 variant 2 [K10704]
* 113378247: ubiquitin-conjugating enzyme E2 N [K10580; EC 2.3.2.23]
* 113367348: mitogen-activated protein kinase kinase kinase 7-like [K04427; EC 2.7.11.25]
* 113378260: mitogen-activated protein kinase kinase kinase 7-like isoform X1 [K04427; EC 2.7.11.25]
* 113385164: dual specificity mitogen-activated protein kinase kinase 6-like [K04432; EC 2.7.12.2]
* 113385165: dual specificity mitogen-activated protein kinase kinase 6-like [K04432; EC 2.7.12.2]
* 113365294: mitogen-activated protein kinase p38b-like isoform X1 [K04441; EC 2.7.11.24]
* 113376460: mitogen-activated protein kinase p38b-like isoform X1 [K04441; EC 2.7.11.24]
* 113386970: LOW QUALITY PROTEIN: dual oxidase-like [K13411; EC 1.6.3.1, 1.11.1.-]
* 113371997: LOW QUALITY PROTEIN: dual specificity mitogen-activated protein kinase kinase 7-like [K04431; EC 2.7.12.2]
* 113376469: stress-activated protein kinase JNK isoform X1 [K04440; EC 2.7.11.24]
* 113376689: stress-activated protein kinase JNK isoform X1 [K04440; EC 2.7.11.24]
* Jra (113376948): transcription factor AP-1 [K04448]
* 113376733: ankyrin-3-like [K09255]
* 113378780: ankyrin-3-like [K09255]
* 113382798: uncharacterized protein LOC113382798 isoform X1
* 113383396: uncharacterized protein LOC113383396
